Chromatin organisation > post-translational histone modification > histone lysine methylation > class-I histone methyltransferase activities > PRC2 histone methylation complex > associated protein factors
Quercus lobata, MapMan bin assignment (PLAZA 5.0)

Identifier: 12.3.3.2.1.2
Parent bin: Chromatin organisation > post-translational histone modification > histone lysine methylation > class-I histone methyltransferase activities > PRC2 histone methylation complex
Child terms with annotated genes: Chromatin organisation > post-translational histone modification > histone lysine methylation > class-I histone methyltransferase activities > PRC2 histone methylation complex > associated protein factors > PRC2-recruiting factor (TRB) (1); Chromatin organisation > post-translational histone modification > histone lysine methylation > class-I histone methyltransferase activities > PRC2 histone methylation complex > associated protein factors > PRC2-VRN-interacting factor (VIN3/VEL) (3); Chromatin organisation > post-translational histone modification > histone lysine methylation > class-I histone methyltransferase activities > PRC2 histone methylation complex > associated protein factors > chromatin-silencing modulator (BLI) (1); Chromatin organisation > post-translational histone modification > histone lysine methylation > class-I histone methyltransferase activities > PRC2 histone methylation complex > associated protein factors > chromatin-silencing modulator (ALP1) (2); Chromatin organisation > post-translational histone modification > histone lysine methylation > class-I histone methyltransferase activities > PRC2 histone methylation complex > associated protein factors > chromatin-silencing modulator (ALP2) (1); Chromatin organisation > post-translational histone modification > histone lysine methylation > class-I histone methyltransferase activities > PRC2 histone methylation complex > associated protein factors > histone H3 methylation reader (PWO) (2); Chromatin organisation > post-translational histone modification > histone lysine methylation > class-I histone methyltransferase activities > PRC2 histone methylation complex > associated protein factors > histone H3 demethylase (ICU11/CP) (2)

Chromatin organisation > post-translational histone modification > histone lysine methylation > class-I histone methyltransferase activities > PRC2 histone methylation complex > associated protein factors > PRC2-recruiting factor (TRB) (1):
TRB2

Chromatin organisation > post-translational histone modification > histone lysine methylation > class-I histone methyltransferase activities > PRC2 histone methylation complex > associated protein factors > PRC2-VRN-interacting factor (VIN3/VEL) (3):
- LOC115977436 (VIN3-like protein 2)
- QL09p017949
- VRN5 (Fibronectin type III domain-containing protein)

Chromatin organisation > post-translational histone modification > histone lysine methylation > class-I histone methyltransferase activities > PRC2 histone methylation complex > associated protein factors > chromatin-silencing modulator (BLI) (1):
- QL06p022355

Chromatin organisation > post-translational histone modification > histone lysine methylation > class-I histone methyltransferase activities > PRC2 histone methylation complex > associated protein factors > chromatin-silencing modulator (ALP1) (2):
- QL12p020641
- QL93p1864_0008

Chromatin organisation > post-translational histone modification > histone lysine methylation > class-I histone methyltransferase activities > PRC2 histone methylation complex > associated protein factors > chromatin-silencing modulator (ALP2) (1):
LOC115960517

Chromatin organisation > post-translational histone modification > histone lysine methylation > class-I histone methyltransferase activities > PRC2 histone methylation complex > associated protein factors > histone H3 methylation reader (PWO) (2):
LOC115959835, LOC115992192

Chromatin organisation > post-translational histone modification > histone lysine methylation > class-I histone methyltransferase activities > PRC2 histone methylation complex > associated protein factors > histone H3 demethylase (ICU11/CP) (2):
LOC115974756 QL10p027008
